oleate biosynthesis I (plants)

Organism: Brassica rapa FPsc
Source: Brapa_fpscCyc enzyme list, placed on PMN pathways by enzyme name (computationally predicted pathway/genome database)

Reactions in order:
1. a stearoyl-[acp] + 2 reduced ferredoxin [iron-sulfur] cluster + dioxygen + 2 H+ => an oleoyl-[acp] + 2 oxidized ferredoxin [iron-sulfur] cluster + 2 H2O (EC 1.14.19.2; RXN-7903)
   enzyme: stearoyl-[acyl-carrier-protein] 9-desaturase, encoded by Brara.J01892, Brara.C02219, Brara.C03001, Brara.E00374, Brara.E03575, Brara.A03877, Brara.J01891
2. an oleoyl-[acp] + H2O => a soluble [acyl-carrier protein] + oleate + H+ (EC 3.1.2.14; 3.1.2.14-RXN)
   enzyme: Oleoyl-[acyl-carrier-protein] hydrolase, encoded by Brara.F00531, Brara.I05304, Brara.G00322, Brara.H02869, Brara.C03986, Brara.G00672, Brara.J00818, Brara.D00738
3. oleate + coenzyme A + ATP => oleoyl-CoA + AMP + diphosphate (EC 6.2.1.3; RXN-9644)
   enzyme: acyl-CoA synthetase, encoded by Brara.I01297, Brara.D02836, Brara.E01703, Brara.C04007, Brara.E00062, Brara.F02856, Brara.G02142, Brara.E03323, Brara.C03135, Brara.B02745, Brara.A01389, Brara.I02551

Genes (27): Brara.J01892, Brara.C02219, Brara.C03001, Brara.E00374, Brara.E03575, Brara.A03877, Brara.J01891, Brara.F00531, Brara.I05304, Brara.G00322, Brara.H02869, Brara.C03986, Brara.G00672, Brara.J00818, Brara.D00738, Brara.I01297, Brara.D02836, Brara.E01703, Brara.C04007, Brara.E00062, Brara.F02856, Brara.G02142, Brara.E03323, Brara.C03135, Brara.B02745, Brara.A01389, Brara.I02551

Identifier: PWY-5147
Synonyms: stearoyl-ACP desaturation pathway
Pathway class: Oleate Biosynthesis
Part of: superpathway of fatty acid biosynthesis II (plant)
Linked pathways: a stearoyl-[acp] -> stearate biosynthesis II (bacteria and plants)
Evidence in the reference record: computational

Summary (from the reference record of this pathway):
In most plants, the primary products of the fatty acid biosynthesis pathway (fatty acid elongation -- saturated) are palmitoyl-ACP (16:0-ACP) and stearoyl-ACP (18:0-ACP) which give rise to the two commonly found saturated fatty acids palmitate (16:0) and stearate (18:0) respectively. In addition to saturated fatty acids, plants also produce a large amount of unsaturated fatty acids such as 16:1, 16:2, 16:3, 18:1, 18:2, and 18:3. Stearoyl-ACP desaturase (a delta9 desaturase) is ubiquitous to plants. It introduces the first double bond to stearoyl-ACP in generating oleoyl-ACP (18:1-ACP) which gives rise to oleate (18:1), the most common mono-unsaturated fatty acid. After free oleate and palmitate have been incorporated into lipids, additional double bounds are inserted to give rise to 16:1, 16:2, 16:3, 18:2, and 18:3 unsaturated fatty acids (glycolipid desaturation, phospholipid desaturation).
